Organism: Infirmifilum uzonense 1807-2, genome GCF_000993805.1 (Crenarchaeota); 1 of 11 orthologous groups of one pathway present.

- Rfe, UDP-N-acetylmuramyl pentapeptide phosphotransferase/UDP-N-acetylglucosamine-1-phosphate transferase (COG0472; EC 2.7.8.13): MA03_RS07495 (WP_052884654.1, 337 aa)
Not found in this genome: MurA (COG0766), MurB (COG0812), MurC (COG0773), MurD (COG0771), MurE (COG0769), MurF (COG0770), MurG (COG0707), MurI (COG0796), DdlA (COG1181), Alr (COG0787)

Pathway or system: Mureine biosynthesis.
